Organism: Triticum dicoccoides
Source: MapMan bin assignment (PLAZA 5.0)

Mercaptopyruvate sulfurtransferase (6):
TRIDC2AG049960, TRIDC2BG052890, TRIDC5AG008010, TRIDC5BG010550, TRIDC6AG019130, TRIDC6BG025150

Sulfur dioxygenase (1):
- LOC119276492 (persulfide dioxygenase ETHE1 homolog, mitochondrial-like)

Desulfhydrase (2):
TRIDC3AG027180, TRIDC3BG035150

MapMan bin: Amino acid metabolism > degradation > cysteine
Identifier: 4.2.6
Parent bin: Amino acid metabolism > degradation
Child terms with annotated genes: Amino acid metabolism > degradation > cysteine > mercaptopyruvate sulfurtransferase (6); Amino acid metabolism > degradation > cysteine > sulfur dioxygenase (1); Amino acid metabolism > degradation > cysteine > cysteine desulfhydrase (2)
